16S rRNA modification in Roseimaritima ulvae UC8

Genome GCF_008065135.1 (Planctomycetota); 8 of 16 orthologous groups present.

- RsmA, 16S rRNA A1518 and A1519 N6-dimethyltransferase RsmA/KsgA/DIM1 (COG0030; EC 2.1.1.182): UC8_RS11045 (WP_068142540.1, 299 aa)
  adenosine(1518)/adenosine(1519) in 16S rRNA + 4 S-adenosyl-L-methionine = N(6)-dimethyladenosine(1518)/N(6)-dimethyladenosine(1519) in 16S rRNA + 4 S-adenosyl-L-homocysteine + 4 H(+)
- RsmC, 16S rRNA G1207 or 23S rRNA G1835 methylase RsmC/RlmG (COG2813; EC 2.1.1.172;EC 2.1.1.174): UC8_RS11835 (WP_068130880.1, 490 aa), UC8_RS27140 (WP_068129776.1, 490 aa)
  guanosine(1207) in 16S rRNA + S-adenosyl-L-methionine = N(2)-methylguanosine(1207) in 16S rRNA + S-adenosyl-L-homocysteine + H(+); guanosine(1835) in 23S rRNA + S-adenosyl-L-methionine = N(2)-methylguanosine(1835) in 23S rRNA + S-adenosyl-L-homocysteine + H(+)
- RsmD, 16S rRNA G966 N2-methylase RsmD (COG0742; EC 2.1.1.171): UC8_RS11455 (WP_068142615.1, 230 aa)
  guanosine(966) in 16S rRNA + S-adenosyl-L-methionine = N(2)-methylguanosine(966) in 16S rRNA + S-adenosyl-L-homocysteine + H(+)
- RsmE, 16S rRNA U1498 N3-methylase RsmE (COG1385; EC 2.1.1.193): UC8_RS02380 (WP_068137861.1, 246 aa)
  uridine(1498) in 16S rRNA + S-adenosyl-L-methionine = N(3)-methyluridine(1498) in 16S rRNA + S-adenosyl-L-homocysteine + H(+)
- RsmG, 16S rRNA G527 N7-methylase RsmG (COG0357; EC 2.1.1.170): UC8_RS18655 (WP_068135450.1, 219 aa)
  guanosine(527) in 16S rRNA + S-adenosyl-L-methionine = N(7)-methylguanosine(527) in 16S rRNA + S-adenosyl-L-homocysteine
- RmsH, 16S rRNA C1402 N4-methylase RsmH (COG0275; EC 2.1.1.199): UC8_RS05365 (WP_238388951.1, 308 aa)
  cytidine(1402) in 16S rRNA + S-adenosyl-L-methionine = N(4)-methylcytidine(1402) in 16S rRNA + S-adenosyl-L-homocysteine + H(+)
- RsuA, 16S rRNA U516 or 23S rRNA U2605 pseudouridylate synthase RsuA (COG1187; EC 5.4.99.19): UC8_RS27695 (WP_068132544.1, 404 aa)
  uridine(516) in 16S rRNA = pseudouridine(516) in 16S rRNA
- YbeY, 16S rRNA maturation RNase YbeY (COG0319): UC8_RS20955 (WP_068136705.1, 172 aa)
Not found in this genome: RsmB (COG0144), RsmI (COG0313), RimM (COG0806), IMP4 (COG2136), Nop10 (COG2260), Tsr3 (COG2042), GAR1 (COG3277), RlmE (COG0293)
